Vitamin B2 metabolism in Lactobacillus lindneri DSM 20690 JCM 11027
Subsystem of AGORA2 Lactobacillus lindneri DSM 20690 JCM 11027, a genome-scale metabolic model of Lactobacillus lindneri DSM 20690 JCM 11027, version 2.01. It holds 5 reactions and 4 genes.
Reactions are grouped by the subsystem they have in other AGORA2 strains.

- D-ribulose 5-phosphate(2-) -> 3,4-dihydroxy-2-butanone 4-phosphate + Formate + H+ in the cytoplasm. 3,4-Dihydroxy-2-butanone-4-phosphate synthase (EC 4.1.99.12), encoded by BHU33_RS05015 and BHU33_RS05015.
- GTP + 3 H2O -> 2,5-Diamino-6-hydroxy-4-(5-phosphoribosylamino)-pyrimidine + Formate + 2 H+ + Diphosphate in the cytoplasm. GTP cyclohydrolase II (EC 3.5.4.25), encoded by BHU33_RS05015.
- ATP + GTP -> AMP + Guanosine 3-diphosphate 5-triphosphate + H+ in the cytoplasm. GTP diphosphokinase (EC 2.7.6.5), encoded by BHU33_RS02205 or BHU33_RS06705.
- ATP + Riboflavin -> ADP + FMN + H+ in the cytoplasm. Riboflavin Kinase (EC 2.7.1.26), encoded by BHU33_RS02270 and BHU33_RS02270.
- ATP + FMN + H+ -> FAD + Diphosphate in the cytoplasm. FMN Adenylyltransferase (EC 2.7.7.2), encoded by BHU33_RS02270 and BHU33_RS02270.